Organism: Chenopodium quinoa
Source: MapMan bin assignment (MapMan store resource 546)

Genes assigned to this bin (15):
aur62037525-ra, aur62006040-ra, aur62019912-ra, aur62004730-ra, aur62027466-ra, aur62007049-ra, aur62031235-ra, aur62029420-ra, aur62007048-ra, aur62035587-ra, aur62003421-ra, aur62027467-ra, aur62035588-ra, aur62006041-ra, aur62019913-ra

MapMan bin: Nutrient uptake > transition metal homeostasis > transport > ferric cation-chelator transporter (YSL)
Identifier: 25.4.4.8
Parent bin: Nutrient uptake > transition metal homeostasis > transport
